7,8-dihydroneopterin triphosphate biosynthesis in Sagittula marina

Class: Cofactor biosynthesis. Proteins placed by automatic annotation (unreviewed entries).

Sub-pathway: 7,8-dihydroneopterin triphosphate from GTP
Step 1 of 1: GTP cyclohydrolase I (EC 3.5.4.16). Genes: folE2 (GGQ68_000744, A0A7W6DJY4)
  GTP + H2O = 7,8-dihydroneopterin 3'-triphosphate + formate + H(+) [RHEA:17473]
